Leucine Biosynthesis (SMP0394020)

Organism: Bacteroides sp. 2_2_4
Category: Metabolite Pathway / Metabolic
Propagated by homology from SMP0000831

Description:
Leucine biosynthesis involves a five-step conversion process starting with the valine precursor 2-keto-isovalerate interacting with acetyl-CoA and water through a 2-isopropylmalate synthase resulting in Coenzyme A, hydrogen Ion and 2-isopropylmalic acid. The latter compound reacts with isopropylmalate isomerase which dehydrates the compound resulting in a Isopropylmaleate. This compound reacts with water through a isopropylmalate isomerase resulting in 3-isopropylmalate. This compound interacts with a NAD-driven D-malate / 3-isopropylmalate dehydrogenase results in 2-isopropyl-3-oxosuccinate. This compound interacts spontaneously with hydrogen resulting in the release of carbon dioxide and ketoleucine. Ketoleucine interacts in a reversible reaction with L-glutamic acid through a branched-chain amino-acid aminotransferase resulting in Oxoglutaric acid and L-leucine. L-leucine can then be exported outside the cytoplasm through a transporter: L-amino acid efflux transporter. In the final step, ketoleucine can be catalyzed to form L-leucine by branched-chain amino-acid aminotransferase (IlvE) and tyrosine aminotransferase (TryB). L-Glutamic acid can also be transformed into oxoglutaric acid by these two enzymes. Tyrosine aminotransferase can be suppressed by lecuine, and inhibited by 2-keto-isovarlerate and its end product, tyrosine. 2-ketoisocaproate can not be introduced if 2-keto-isovarlerate inhibit TyrB and IlvE is absent.

Reactions among these elements:
1. 2-Isopropyl-3-oxosuccinate + Hydrogen Ion => Carbon dioxide + Ketoleucine

Genes in the diagram:
BSCG_05259, leuA, leuC, leuD, leuB, dapL

Compounds and other labels in the diagram:
2-Isopropyl-3-oxosuccinate; 2-Isopropylmalic acid; 3-Isopropylmalate; 3-Methyl-2-oxovaleric acid; Acetyl-CoA; Carbon dioxide; Coenzyme A; Hydrogen Ion; Isopropylmaleate; Ketoleucine; L-Glutamic acid; L-Leucine; NAD; NADH; Oxoglutaric acid; Water